Organism: Hermetia illucens. Proteins placed by automatic annotation (unreviewed entries).

Member: cytochrome-c oxidase (EC 7.1.1.9). Genes: COI (I2DCE5), COX1 (A0A858XF54)
  4 Fe(II)-[cytochrome c] + O2 + 8 H(+)(in) = 4 Fe(III)-[cytochrome c] + 2 H2O + 4 H(+)(out) [RHEA:11436]
Member: phosphoglycerate mutase (2,3-diphosphoglycerate-dependent) (EC 5.4.2.11); phosphoglycerate mutase (2,3-diphosphoglycerate-independent) (EC 5.4.2.12). Genes: HERILL_LOCUS7017 (A0A7R8YVS6)
  (2R)-2-phosphoglycerate = (2R)-3-phosphoglycerate [RHEA:15901]
Other members. Genes: HERILL_LOCUS9041 (A0A7R8USJ3), HERILL_LOCUS15495 (A0A7R8V6W7), HERILL_LOCUS9054 (A0A7R8YUX5)

Pathway: oxidative phosphorylation (energy metabolism) in Hermetia illucens.
